Pentose phosphate pathway in Cetobacterium somerae ATCC BAA 47401
Subsystem of AGORA2 Cetobacterium somerae ATCC BAA 47401, a genome-scale metabolic model of Cetobacterium somerae ATCC BAA 47401, version 2.01. It holds 16 reactions and 23 genes.

1. Deoxyribokinase (DRBK), EC 2.7.1.15
   ATP + 2-deoxy-D-ribose => 2-deoxy-D-ribose 5-phosphate(2-) + ADP + H+  (cytosol)
   Genes: g.209858.CDS.1621 or g.209858.CDS.646

2. 2-Deoxy-D-ribose-5-phosphate acetaldehyde-lyase (DRPAr), EC 4.1.2.4
   2-deoxy-D-ribose 5-phosphate(2-) <=> Acetaldehyde + Glyceraldehyde 3-phosphate  (cytosol)
   Genes: g.209858.CDS.240

3. 2-dehydro-3-deoxy-D-gluconate-6-phosphate (EDA_R), EC 4.1.2.14
   2-Dehydro-3-deoxy-D-gluconate 6-phosphate <=> Glyceraldehyde 3-phosphate + Pyruvate  (cytosol)
   Genes: g.209858.CDS.2829 and g.209858.CDS.2829

4. Transaldolase (TALA), EC 2.2.1.2
   Glyceraldehyde 3-phosphate + Sedoheptulose 7-phosphate <=> D-Erythrose 4-phosphate + D-Fructose 6-phosphate  (cytosol)
   Genes: g.209858.CDS.444

5. Sedoheptulose 1,7-bisphosphate D-glyceraldehyde-3-phosphate-lyase (FBA3), EC 4.1.2.13
   Sedoheptulose 1,7-bisphosphate <=> Dihydroxyacetone phosphate + D-Erythrose 4-phosphate  (cytosol)
   Genes: g.209858.CDS.375 or g.209858.CDS.2372 or g.209858.CDS.224

6. Transketolase (TKT2), EC 2.2.1.1
   D-Erythrose 4-phosphate + D-xylulose 5-phosphate(2-) <=> D-Fructose 6-phosphate + Glyceraldehyde 3-phosphate  (cytosol)
   Genes: (g.209858.CDS.1245 or g.209858.CDS.522) or (g.209858.CDS.1690 or g.209858.CDS.650)

7. Transketolase (TKT1), EC 2.2.1.1
   alpha-D-Ribose 5-phosphate + D-xylulose 5-phosphate(2-) <=> Glyceraldehyde 3-phosphate + Sedoheptulose 7-phosphate  (cytosol)
   Genes: (g.209858.CDS.1245 or g.209858.CDS.522) or (g.209858.CDS.1690 or g.209858.CDS.650)

8. ATPSedoheptulose 7-phosphate 1-phosphotransferase (PFK_3), EC 2.7.1.11
   ATP + Sedoheptulose 7-phosphate => ADP + H+ + Sedoheptulose 1,7-bisphosphate  (cytosol)
   Genes: g.209858.CDS.1196 or g.209858.CDS.1183

9. 2-Deoxy-D-Ribose 1-Phosphate 1, 5-Phosphomutase Ec:5.4.2.7 (r0570)
   2-Deoxy-D-ribose 1-phosphate <=> 2-deoxy-D-ribose 5-phosphate(2-)  (cytosol)
   Genes: g.209858.CDS.2238 or g.209858.CDS.2739

10. 6-Phosphogluconolactonase (PGL), EC 3.1.1.31
   6-phospho-D-glucono-1,5-lactone + H2O => 6-Phospho-D-gluconate + H+  (cytosol)
   Genes: g.209858.CDS.2126

11. Phosphopentomutase (PPM), EC 5.4.2.-, 5.4.2.2, 5.4.2.7
   alpha-D-Ribose 1-phosphate <=> alpha-D-Ribose 5-phosphate  (cytosol)
   Genes: g.209858.CDS.2238 or g.209858.CDS.2739

12. Phosphoribosylpyrophosphate Synthetase (PRPPS), EC 2.7.6.1
   ATP + alpha-D-Ribose 5-phosphate <=> AMP + H+ + 5-Phospho-alpha-D-ribose 1-diphosphate  (cytosol)
   Genes: g.209858.CDS.136

13. Ribose-5-Phosphate Isomerase (RPI), EC 5.3.1.6
   alpha-D-Ribose 5-phosphate <=> D-ribulose 5-phosphate(2-)  (cytosol)
   Genes: g.209858.CDS.749

14. Ribulose 5-Phosphate 3-Epimerase (RPE), EC 5.1.3.1
   D-ribulose 5-phosphate(2-) <=> D-xylulose 5-phosphate(2-)  (cytosol)
   Genes: g.209858.CDS.189 or (g.209858.CDS.2010 or g.209858.CDS.1868)

15. Ribokinase (RBK), EC 2.7.1.15
   ATP + D-ribose => ADP + H+ + alpha-D-Ribose 5-phosphate  (cytosol)
   Genes: g.209858.CDS.1621 or g.209858.CDS.646

16. D-Ribulokinase (RBK_D), EC 2.7.1.47
   ATP + D-ribulose => ADP + H+ + D-ribulose 5-phosphate(2-)  (cytosol)
   Genes: g.209858.CDS.84

Genes: g.209858.CDS.1621, g.209858.CDS.646, g.209858.CDS.240, g.209858.CDS.2829, g.209858.CDS.375, g.209858.CDS.2372, g.209858.CDS.224, g.209858.CDS.1196, g.209858.CDS.1183, g.209858.CDS.2126, g.209858.CDS.2238, g.209858.CDS.2739, g.209858.CDS.136, g.209858.CDS.84, g.209858.CDS.189, g.209858.CDS.2010, g.209858.CDS.1868, g.209858.CDS.749, g.209858.CDS.444, g.209858.CDS.1245, g.209858.CDS.522, g.209858.CDS.1690, g.209858.CDS.650